A KEGG organism pathway
Organism: Mesorhizobium australicum (Prokaryotes > Bacteria > Alphaproteobacteria > Mesorhizobium)
Projected from a reference pathway through KEGG orthologs, so not all of it need apply to this organism.
Only part of this genome's gene assignments is listed here.

## Interactions and regulation (reference wiring, genes placed by orthology)
D-Mannose is linked to Mesau_00388 [manXa] (relation type not given).
Mesau_00388 [manXa] is linked to D-Mannose 6-phosphate (relation type not given).
D-Sorbitol is linked to the complex of Mesau_01539 [srlE] + Mesau_01540 [srlB] (relation type not given).
The complex of Mesau_01539 [srlE] + Mesau_01540 [srlB] is linked to Sorbitol 6-phosphate (relation type not given).
Galactitol is linked to the complex of Mesau_02414 [gatB] + Mesau_02415 [gatA] (relation type not given).
The complex of Mesau_02414 [gatB] + Mesau_02415 [gatA] is linked to Galactitol 1-phosphate (relation type not given).

## Genes
Mesau_02415: phosphotransferase system mannitol\/fructose-specifc IIA component (Ntr-type) [K02773; EC 2.7.1.200]
Mesau_02414: phosphotransferase system, galactitol-specific IIB component [K02774; EC 2.7.1.200]
Mesau_01540: phosphotransferase system sorbitol-specific component IIA [K02781; EC 2.7.1.198]
Mesau_01539: phosphotransferase system sorbitol-specific component IIBC [K02782; EC 2.7.1.198]
Mesau_00388: phosphotransferase system, mannose\/fructose-specific component IIA [K02793; EC 2.7.1.191]
Mesau_00221: phosphoenolpyruvate-protein phosphotransferase [K08483; EC 2.7.3.9]
Mesau_01541: phosphotransferase system HPr (HPr) family protein [K08483; EC 2.7.3.9]
Mesau_01677: phosphoenolpyruvate-protein phosphotransferase [K08484; EC 2.7.3.9]

This pathway is Phosphotransferase system (PTS) - Mesorhizobium australicum.
KEGG pathway mam02060
Class: Environmental Information Processing > Membrane transport

The phosphoenolpyruvate (PEP)-dependent phosphotransferase system (PTS) is a major mechanism used by bacteria for uptake of carbohydrates, particularly hexoses, hexitols, and disaccharides, where the source of energy is from PEP. The PTS consists of two general components, enzyme I (EI) and histidine phosphocarrier protein (HPr), and of membrane-bound sugar specific permeases (enzymes II). Each enzyme II (EII) complex consists of one or two hydrophobic integral membrane domains (domains C and D) and two hydrophilic domains (domains A and B). EII complexes may exist as distinct proteins or as a single multidomain protein. The PTS catalyzes the uptake of carbohydrates and their conversion into their respective phosphoesters during transport. There are four successive phosphoryl transfers in the PTS. Initial autophosphorylation of EI, using PEP as a substrate, is followed by transfer of the phosphoryl group from EI to HPr. EIIA catalyzes the self-phosphoryl transfer from HPr after which the phosphoryl group is transferred to histidine or cysteine residues of EIIB. The sugar is transported through the membrane-bound EIIC and is phosphorylated by the appropriate sugar-specific EIIB.
